# Aminoacyl-tRNA biosynthesis - Vibrio breoganii
KEGG pathway vbr00970
Organism: Vibrio breoganii (Prokaryotes > Bacteria > other Gammaproteobacteria > Vibrio)
The steps and any description are KEGG's general ones. This genome's genes are matched to them by orthology.
Class: Genetic Information Processing > Translation

Reactions:
L-Tyrosine => L-Tyrosyl-tRNA(Tyr). ATP + L-Tyrosine + tRNA(Tyr) <=> AMP + Diphosphate + L-Tyrosyl-tRNA(Tyr) (R02918, EC 6.1.1.1). Catalysed by tyrosyl-tRNA synthetase: A6E01_10395.
L-Alanine => L-Alanyl-tRNA. ATP + L-Alanine + tRNA(Ala) <=> AMP + Diphosphate + L-Alanyl-tRNA (R03038, EC 6.1.1.7). Catalysed by alanyl-tRNA synthetase: A6E01_10785.
L-Arginine => L-Arginyl-tRNA(Arg). ATP + L-Arginine + tRNA(Arg) <=> AMP + Diphosphate + L-Arginyl-tRNA(Arg) (R03646, EC 6.1.1.19). Catalysed by arginyl-tRNA synthetase: A6E01_09120.
L-Asparagine => L-Asparaginyl-tRNA(Asn). ATP + L-Asparagine + tRNA(Asn) <=> AMP + Diphosphate + L-Asparaginyl-tRNA(Asn) (R03648, EC 6.1.1.22). Catalysed by asparaginyl-tRNA synthetase: A6E01_07010.
L-Cysteine => L-Cysteinyl-tRNA(Cys). ATP + L-Cysteine + tRNA(Cys) <=> AMP + Diphosphate + L-Cysteinyl-tRNA(Cys) (R03650, EC 6.1.1.16). Catalysed by cysteinyl-tRNA synthetase: A6E01_05330.
L-Glutamine => Glutaminyl-tRNA. ATP + L-Glutamine + tRNA(Gln) <=> AMP + Diphosphate + Glutaminyl-tRNA (R03652, EC 6.1.1.18). Catalysed by glutaminyl-tRNA synthetase: A6E01_09320.
Glycine => Glycyl-tRNA(Gly). ATP + Glycine + tRNA(Gly) <=> AMP + Diphosphate + Glycyl-tRNA(Gly) (R03654, EC 6.1.1.14). Catalysed by glycyl-tRNA synthetase alpha chain: A6E01_13005; glycyl-tRNA synthetase beta chain: A6E01_13010.
L-Histidine => L-Histidyl-tRNA(His). ATP + L-Histidine + tRNA(His) <=> AMP + Diphosphate + L-Histidyl-tRNA(His) (R03655, EC 6.1.1.21). Catalysed by histidyl-tRNA synthetase: A6E01_10265.
L-Isoleucine => L-Isoleucyl-tRNA(Ile). ATP + L-Isoleucine + tRNA(Ile) <=> AMP + Diphosphate + L-Isoleucyl-tRNA(Ile) (R03656, EC 6.1.1.5). Catalysed by isoleucyl-tRNA synthetase: A6E01_02665.
L-Leucine => L-Leucyl-tRNA. ATP + L-Leucine + tRNA(Leu) <=> AMP + Diphosphate + L-Leucyl-tRNA (R03657, EC 6.1.1.4). Catalysed by leucyl-tRNA synthetase: A6E01_03325.
L-Lysine => L-Lysyl-tRNA. ATP + L-Lysine + tRNA(Lys) <=> AMP + Diphosphate + L-Lysyl-tRNA (R03658, EC 6.1.1.6). Catalysed by lysyl-tRNA synthetase, class II: A6E01_02320.
L-Methionine => L-Methionyl-tRNA. ATP + L-Methionine + tRNA(Met) <=> AMP + Diphosphate + L-Methionyl-tRNA (R03659, EC 6.1.1.10). Catalysed by methionyl-tRNA synthetase: metG (A6E01_08765).
L-Methionyl-tRNA + 10-Formyltetrahydrofolate <=> Tetrahydrofolate + N-Formylmethionyl-tRNA (R03940, EC 2.1.2.9). Catalysed by methionyl-tRNA formyltransferase: A6E01_00215.
L-Phenylalanine => L-Phenylalanyl-tRNA(Phe). ATP + L-Phenylalanine + tRNA(Phe) <=> AMP + Diphosphate + L-Phenylalanyl-tRNA(Phe) (R03660, EC 6.1.1.20). Catalysed by phenylalanyl-tRNA synthetase alpha chain: A6E01_06070; phenylalanyl-tRNA synthetase beta chain: A6E01_06075.
L-Proline => L-Prolyl-tRNA(Pro). ATP + L-Proline + tRNA(Pro) <=> AMP + Diphosphate + L-Prolyl-tRNA(Pro) (R03661, EC 6.1.1.15). Catalysed by prolyl-tRNA synthetase: A6E01_03210.
L-Serine => L-Seryl-tRNA(Ser). ATP + L-Serine + tRNA(Ser) <=> AMP + Diphosphate + L-Seryl-tRNA(Ser) (R03662, EC 6.1.1.11). Catalysed by seryl-tRNA synthetase: A6E01_08250.
L-Threonine => L-Threonyl-tRNA(Thr). ATP + L-Threonine + tRNA(Thr) <=> AMP + Diphosphate + L-Threonyl-tRNA(Thr) (R03663, EC 6.1.1.3). Catalysed by threonyl-tRNA synthetase: A6E01_06015.
L-Tryptophan => L-Tryptophanyl-tRNA(Trp). ATP + L-Tryptophan + tRNA(Trp) <=> AMP + Diphosphate + L-Tryptophanyl-tRNA(Trp) (R03664, EC 6.1.1.2). Catalysed by tryptophanyl-tRNA synthetase: A6E01_01120.
L-Valine => L-Valyl-tRNA(Val). ATP + L-Valine + tRNA(Val) <=> AMP + Diphosphate + L-Valyl-tRNA(Val) (R03665, EC 6.1.1.9). Catalysed by valyl-tRNA synthetase: A6E01_11330.
L-Aspartate => L-Aspartyl-tRNA(Asp). tRNA(Asp) + L-Aspartate + ATP <=> L-Aspartyl-tRNA(Asp) + Diphosphate + AMP (R05577, EC 6.1.1.12). Catalysed by aspartyl-tRNA synthetase: A6E01_08090.
L-Glutamate => L-Glutamyl-tRNA(Glu). tRNA(Glu) + L-Glutamate + ATP <=> L-Glutamyl-tRNA(Glu) + Diphosphate + AMP (R05578, EC 6.1.1.17). Catalysed by glutamyl-tRNA synthetase: A6E01_03645.
L-Serine => L-Seryl-tRNA(Sec). ATP + L-Serine + tRNA(Sec) <=> AMP + Diphosphate + L-Seryl-tRNA(Sec) (R08218, EC 6.1.1.11). Catalysed by seryl-tRNA synthetase: A6E01_08250.

Other genes on the map:
A6E01_00290: tRNA-Ala [K14218]
A6E01_02485: tRNA-Ala [K14218]
A6E01_11725: tRNA-Ala [K14218]
A6E01_12525: tRNA-Ala [K14218]
A6E01_12770: tRNA-Ala [K14218]
A6E01_08700: tRNA-Arg [K14219]
A6E01_09045: tRNA-Arg [K14219]
A6E01_10735: tRNA-Arg [K14219]
A6E01_10740: tRNA-Arg [K14219]
A6E01_10745: tRNA-Arg [K14219]
A6E01_10750: tRNA-Arg [K14219]
A6E01_10755: tRNA-Arg [K14219]
A6E01_10765: tRNA-Arg [K14219]
A6E01_12680: tRNA-Arg [K14219]
A6E01_04155: tRNA-Asn [K14220]
A6E01_11155: tRNA-Asn [K14220]
A6E01_11180: tRNA-Asn [K14220]
A6E01_11190: tRNA-Asn [K14220]
A6E01_00305: tRNA-Asp [K14221]
A6E01_02505: tRNA-Asp [K14221]
A6E01_11680: tRNA-Asp [K14221]
A6E01_12510: tRNA-Asp [K14221]
A6E01_05800: tRNA-Cys [K14222]
A6E01_05820: tRNA-Cys [K14222]
A6E01_03375: tRNA-Gln [K14223]
A6E01_03385: tRNA-Gln [K14223]
A6E01_03405: tRNA-Gln [K14223]
A6E01_03415: tRNA-Gln [K14223]
A6E01_03430: tRNA-Gln [K14223]
A6E01_02475: tRNA-Glu [K14224]
A6E01_11705: tRNA-Glu [K14224]
A6E01_12550: tRNA-Glu [K14224]
A6E01_12950: tRNA-Glu [K14224]
A6E01_05805: tRNA-Gly [K14225]
A6E01_05815: tRNA-Gly [K14225]
A6E01_05825: tRNA-Gly [K14225]
A6E01_11910: tRNA-Gly [K14225]
A6E01_11920: tRNA-Gly [K14225]
A6E01_11930: tRNA-Gly [K14225]
A6E01_11940: tRNA-Gly [K14225]
A6E01_11950: tRNA-Gly [K14225]
A6E01_12455: tRNA-Gly [K14225]
A6E01_17980: tRNA-Gly [K14225]
A6E01_12665: tRNA-His [K14226]
A6E01_12675: tRNA-His [K14226]
A6E01_00285: tRNA-Ile [K14227]
A6E01_11730: tRNA-Ile [K14227]
A6E01_12530: tRNA-Ile [K14227]
A6E01_02680: tRNA-Leu [K14228]
A6E01_03370: tRNA-Leu [K14228]
A6E01_03380: tRNA-Leu [K14228]
A6E01_03390: tRNA-Leu [K14228]
A6E01_03400: tRNA-Leu [K14228]
A6E01_03410: tRNA-Leu [K14228]
A6E01_03420: tRNA-Leu [K14228]
A6E01_03435: tRNA-Leu [K14228]
A6E01_05810: tRNA-Leu [K14228]
A6E01_05830: tRNA-Leu [K14228]
A6E01_11300: tRNA-Leu [K14228]
A6E01_02480: tRNA-Lys [K14229]
A6E01_11700: tRNA-Lys [K14229]
A6E01_12945: tRNA-Lys [K14229]
A6E01_01830: tRNA-Met [K14230]
A6E01_02685: tRNA-Met [K14230]
A6E01_03395: tRNA-Met [K14230]
A6E01_03425: tRNA-Met [K14230]
A6E01_03440: tRNA-Met [K14230]
A6E01_11915: tRNA-Met [K14230]
A6E01_11925: tRNA-Met [K14230]
A6E01_11935: tRNA-Met [K14230]
A6E01_11945: tRNA-Met [K14230]
A6E01_11140: tRNA-Phe [K14231]
A6E01_11150: tRNA-Phe [K14231]
A6E01_11170: tRNA-Phe [K14231]
A6E01_03530: tRNA-Pro [K14232]
A6E01_04025: tRNA-Pro [K14232]
A6E01_12660: tRNA-Pro [K14232]
A6E01_12670: tRNA-Pro [K14232]
A6E01_04020: tRNA-Ser [K14233]
A6E01_08005: tRNA-Ser [K14233]
A6E01_10760: tRNA-Ser [K14233]
A6E01_10770: tRNA-Ser [K14233]
A6E01_12925: tRNA-Ser [K14233]
A6E01_11145: tRNA-Thr [K14234]
A6E01_11175: tRNA-Thr [K14234]
A6E01_11185: tRNA-Thr [K14234]
A6E01_12450: tRNA-Thr [K14234]
A6E01_12465: tRNA-Thr [K14234]
A6E01_12755: tRNA-Thr [K14234]
A6E01_00310: tRNA-Trp [K14235]
A6E01_12505: tRNA-Trp [K14235]
A6E01_04235: tRNA-Tyr [K14236]
A6E01_04240: tRNA-Tyr [K14236]
A6E01_04245: tRNA-Tyr [K14236]
A6E01_04250: tRNA-Tyr [K14236]
A6E01_04255: tRNA-Tyr [K14236]
A6E01_12460: tRNA-Tyr [K14236]
A6E01_02490: tRNA-Val [K14237]
A6E01_06350: tRNA-Val [K14237]
A6E01_06355: tRNA-Val [K14237]
A6E01_11695: tRNA-Val [K14237]
A6E01_12940: tRNA-Val [K14237]
